PHAs Metabolism in Pseudonocardia oroxyli CGMCC 4 3143
Subsystem of EMBL GEMs Pseudonocardia oroxyli CGMCC 4 3143, a genome-scale metabolic model of Pseudonocardia oroxyli CGMCC 4 3143. It holds 18 reactions and 3 genes.
The model file names no subsystems; reactions are grouped by the subsystem or pathway that their identifiers have in BiGG, VMH, KEGG or MetaCyc, so a group may be only a fragment of its pathway.

- (R)-3-Hydroxytetradecanoyl-[acyl-carrier protein] + CoA <-> Acyl carrier protein + (R)-3-hydroxytetradecanoyl-coa in the cytosol. 3 Hydroxyacyl ACPCoA Transacylase, no gene assigned.
- (R)-3-Hydroxyoctanoyl-[acyl-carrier protein] + CoA <-> Acyl carrier protein + (R)-Hydroxyoctanoyl-CoA in the cytosol. 3 Hydroxyacyl ACPCoA Transacylase, no gene assigned.
- (R)-Hydroxyoctanoyl-CoA + Medium-chain length Polyhydroxyalkanoate growing. -> CoA + C8:0-Medium-chain length Polyhydroxyalkanoate. in the cytosol. PHAPC80, encoded by WP_093075054.1.
- CoA + C8:0-Medium-chain length Polyhydroxyalkanoate. -> (R)-Hydroxyoctanoyl-CoA + Medium-chain length Polyhydroxyalkanoate growing. in the cytosol. DPHAPC80, encoded by WP_093079825.1.
- 3-Oxooctanoyl-CoA + H+ + NADPH <-> NADP+ + (R)-Hydroxyoctanoyl-CoA in the cytosol. 3R  3 Hydroxyacyl CoANADP oxidoreductase (EC 1.1.1.36), encoded by WP_093087208.1.
- (R)-Hydroxydecanoyl-CoA + Medium-chain length Polyhydroxyalkanoate growing. -> CoA + C10:0-Medium-chain length Polyhydroxyalkanoate. in the cytosol. PHAPC100, encoded by WP_093075054.1.
- CoA + C10:0-Medium-chain length Polyhydroxyalkanoate. -> (R)-Hydroxydecanoyl-CoA + Medium-chain length Polyhydroxyalkanoate growing. in the cytosol. DPHAPC100, encoded by WP_093079825.1.
- (R)-3-Hydroxydodecanoyl-CoA + Medium-chain length Polyhydroxyalkanoate growing. -> CoA + C12:0-Medium-chain length Polyhydroxyalkanoate. in the cytosol. PHAPC120, encoded by WP_093075054.1.
- CoA + C12:0-Medium-chain length Polyhydroxyalkanoate. -> (R)-3-Hydroxydodecanoyl-CoA + Medium-chain length Polyhydroxyalkanoate growing. in the cytosol. DPHAPC120, encoded by WP_093079825.1.
- (R)-Hydroxydodecanoyl-5-en-CoA + Medium-chain length Polyhydroxyalkanoate growing. -> CoA + C12:1-Medium-chain length Polyhydroxyalkanoate. in the cytosol. PHAPC121, encoded by WP_093075054.1.
- CoA + C12:1-Medium-chain length Polyhydroxyalkanoate. -> (R)-Hydroxydodecanoyl-5-en-CoA + Medium-chain length Polyhydroxyalkanoate growing. in the cytosol. DPHAPC121, encoded by WP_093079825.1.
- (R)-3-hydroxytetradecanoyl-coa + Medium-chain length Polyhydroxyalkanoate growing. -> CoA + C14:0-Medium-chain length Polyhydroxyalkanoate. in the cytosol. PHAPC140, encoded by WP_093075054.1.
- CoA + C14:0-Medium-chain length Polyhydroxyalkanoate. -> (R)-3-hydroxytetradecanoyl-coa + Medium-chain length Polyhydroxyalkanoate growing. in the cytosol. DPHAPC140, encoded by WP_093079825.1.
- 3-Oxotetradecanoyl-CoA + H+ + NADPH <-> NADP+ + (R)-3-hydroxytetradecanoyl-coa in the cytosol. 3R  3 Hydroxyacyl CoANADP oxidoreductase (EC 1.1.1.36), encoded by WP_093087208.1.
- (R)-3-hydroxy-cis-myristol-7-eoyl-CoA + Medium-chain length Polyhydroxyalkanoate growing. -> CoA + C14:1-Medium-chain length Polyhydroxyalkanoate. in the cytosol. PHAPC141, encoded by WP_093075054.1.
- CoA + C14:1-Medium-chain length Polyhydroxyalkanoate. -> (R)-3-hydroxy-cis-myristol-7-eoyl-CoA + Medium-chain length Polyhydroxyalkanoate growing. in the cytosol. DPHAPC141, encoded by WP_093079825.1.
- (R)-Hydroxyhexanoyl-CoA + Medium-chain length Polyhydroxyalkanoate growing. -> CoA + C6:0-Medium-chain length Polyhydroxyalkanoate in the cytosol. PHAPC60, encoded by WP_093075054.1.
- CoA + C6:0-Medium-chain length Polyhydroxyalkanoate -> (R)-Hydroxyhexanoyl-CoA + Medium-chain length Polyhydroxyalkanoate growing. in the cytosol. DPHAPC60, encoded by WP_093079825.1.